# Autoinflammation with Episodic Fever and Lymphadenopathy

Organism: Mus musculus
Source: Rat Genome Database disease ontology annotations
Evidence codes: ISO sequence orthology

An autosomal dominant immunologic disorder characterized by onset of recurrent episodes of unexplained fever beginning in early infancy. The episodes occur in a cyclic pattern with a frequency of every week or every few weeks and a duration of several days. Patients have accompanying lymphadenopathy and patient serum shows increased levels of inflammatory cytokines and chemokines, consistent with abnormal activation of the innate inflammatory system.

Genes annotated directly (1):
- Ripk1 (receptor (TNFRSF)-interacting serine-threonine kinase 1): ISO from OMIM; ISO from ClinVar PMID:25741868

Identifier: DOID:9004604
Synonyms: AIEFL; CLEAVAGE-RESISTANT RIPK1-INDUCED AUTOINFLAMMATORY SYNDROME CRIA SYNDROME
Parent terms: is a Fever; is a Lymphadenopathy; is a Hereditary Autoinflammatory Diseases
